Organism: Blastomyces gilchristii SLH14081. Proteins placed by automatic annotation (unreviewed entries).

Member: tRNA(Phe) [7-(3-amino-3-carboxypropyl)wyosine(37)-O]-methyltransferase (EC 2.1.1.290); tRNA(Phe) {7-[3-amino-3-(methoxycarbonyl)propyl]wyosine(37)-N}-methoxycarbonyltransferase (EC 2.3.1.231). Genes: BDBG_01006 (A0A179UAY0)
  7-[(3S)-3-amino-3-carboxypropyl]wyosine(37) in tRNA(Phe) + S-adenosyl-L-methionine = 7-[(3S)-(3-amino-3-methoxycarbonyl)propyl]wyosine(37) in tRNA(Phe) + S-adenosyl-L-homocysteine [RHEA:36903]
  7-[(3S)-(3-amino-3-methoxycarbonyl)propyl]wyosine(37) in tRNA(Phe) + S-adenosyl-L-methionine + CO2 = wybutosine(37) in tRNA(Phe) + S-adenosyl-L-homocysteine + 2 H(+) [RHEA:37119]
Other members. Genes: BDBG_01654 (A0A179UB96)

Pathway: wybutosine-tRNA(Phe) biosynthesis (trna modification) in Blastomyces gilchristii SLH14081.
